Phosphotransferase system (PTS) - Pseudoalteromonas shioyasakiensis
KEGG pathway psho02060
Organism: Pseudoalteromonas shioyasakiensis (Prokaryotes > Bacteria > other Gammaproteobacteria > Pseudoalteromonas)
Projected from a reference pathway through KEGG orthologs, so not all of it need apply to this organism.
Class: Environmental Information Processing > Membrane transport

Interactions and regulation (reference wiring, genes placed by orthology):
* Key: -> activation, -| inhibition, => induced expression, =| repressed expression, --- binding, -+- dissociation, ..> indirect effect, -/- lost interaction, ... state change.
* D-Glucose is linked to KQ246_04190 [crr] (relation type not given)
* KQ246_04190 [crr] is linked to D-Glucose 6-phosphate (relation type not given)
* Maltose/D-Glucose is linked to KQ246_04190 [crr] (relation type not given)
* KQ246_04190 [crr] is linked to Maltose 6'-phosphate/D-Glucose 6-phosphate (relation type not given)
* ptsP -> KQ246_16400 [ptsO] (phosphorylation)
* KQ246_16400 [ptsO] -> ptsN (phosphorylation)
* Arbutin/Salicin/Cellobiose is linked to KQ246_04190 [crr] (relation type not given)
* KQ246_04190 [crr] is linked to Arbutin 6-phosphate/Salicin 6-phosphate/6-Phospho-beta-D-glucosyl-(1,4)-D-glucose (relation type not given)
* Nitrogen is linked to ptsN (relation type not given)
* alpha,alpha-Trehalose is linked to KQ246_04190 [crr] (relation type not given)
* KQ246_04190 [crr] is linked to alpha,alpha'-Trehalose 6-phosphate (relation type not given)
* N-Acetylmuramate is linked to KQ246_04190 [crr] (relation type not given)
* KQ246_04190 [crr] is linked to N-Acetylmuramic acid 6-phosphate (relation type not given)

Genes:
* KQ246_04190: PTS glucose transporter subunit IIA [K02777; EC 2.7.1.-]
* ptsP (KQ246_01645): phosphoenolpyruvate--protein phosphotransferase [K08484; EC 2.7.3.9]
* KQ246_16400: HPr family phosphocarrier protein [K08485]
* ptsN (KQ246_16410): PTS IIA-like nitrogen regulatory protein PtsN [K02806; EC 2.7.1.-]
